A KEGG organism pathway
Organism: Klebsiella grimontii (Prokaryotes > Bacteria > Enterobacteria > Klebsiella)
Derived from the reference map by orthology, which does not show that the pathway is active here.

[Reaction sequence 1]
Step 1: Benzoate => (1R,6S)-1,6-Dihydroxycyclohexa-2,4-diene-1-carboxylate. Benzoate + NADH + H+ + Oxygen <=> (1R,6S)-1,6-Dihydroxycyclohexa-2,4-diene-1-carboxylate + NAD+ (R05621, EC 1.14.12.10). Catalysed by benzoate/toluate 1,2-dioxygenase subunit alpha: JJJ10_14650; benzoate/toluate 1,2-dioxygenase subunit beta: benB (JJJ10_14645); benzoate/toluate 1,2-dioxygenase reductase component: JJJ10_14640.
Step 2: (1R,6S)-1,6-Dihydroxycyclohexa-2,4-diene-1-carboxylate => Catechol. (1R,6S)-1,6-Dihydroxycyclohexa-2,4-diene-1-carboxylate + NAD+ <=> Catechol + NADH + CO2 + H+ (R00813, EC 1.3.1.25). Catalysed by dihydroxycyclohexadiene carboxylate dehydrogenase: JJJ10_14635.
Step 3: New starting compound: Toluate => cis-1,2-Dihydroxy-4-methylcyclohexa-3,5-diene-1-carboxylate. Toluate + Oxygen + NADH + H+ <=> cis-1,2-Dihydroxy-4-methylcyclohexa-3,5-diene-1-carboxylate + NAD+ (R05290, EC 1.14.12.-). Catalysed by benzoate/toluate 1,2-dioxygenase subunit alpha: JJJ10_14650; benzoate/toluate 1,2-dioxygenase subunit beta: benB; benzoate/toluate 1,2-dioxygenase reductase component: JJJ10_14640.
Step 4: cis-1,2-Dihydroxy-4-methylcyclohexa-3,5-diene-1-carboxylate => 4-Methylcatechol. cis-1,2-Dihydroxy-4-methylcyclohexa-3,5-diene-1-carboxylate + NAD+ <=> 4-Methylcatechol + CO2 + NADH + H+ (R05292, EC 1.3.1.67). Catalysed by dihydroxycyclohexadiene carboxylate dehydrogenase: JJJ10_14635.
Step 5: New starting compound: o-Toluate => 1,2-Dihydroxy-6-methylcyclohexa-3,5-dienecarboxylate. o-Toluate + Oxygen + NADH + H+ <=> 1,2-Dihydroxy-6-methylcyclohexa-3,5-dienecarboxylate + NAD+ (R05428, EC 1.14.12.-). Catalysed by benzoate/toluate 1,2-dioxygenase subunit alpha: JJJ10_14650; benzoate/toluate 1,2-dioxygenase subunit beta: benB; benzoate/toluate 1,2-dioxygenase reductase component: JJJ10_14640.
Step 6: 1,2-Dihydroxy-6-methylcyclohexa-3,5-dienecarboxylate => 2,3-Dihydroxytoluene. 1,2-Dihydroxy-6-methylcyclohexa-3,5-dienecarboxylate + NAD+ <=> 2,3-Dihydroxytoluene + NADH + CO2 + H+ (R05314, EC 1.3.1.68). Catalysed by dihydroxycyclohexadiene carboxylate dehydrogenase: JJJ10_14635.
Step 7: New starting compound: m-Methylbenzoate => 1,6-Dihydroxy-5-methylcyclohexa-2,4-dienecarboxylate. m-Methylbenzoate + NADH + Oxygen + H+ <=> 1,6-Dihydroxy-5-methylcyclohexa-2,4-dienecarboxylate + NAD+ (R05665, EC 1.14.12.-). Catalysed by benzoate/toluate 1,2-dioxygenase subunit alpha: JJJ10_14650; benzoate/toluate 1,2-dioxygenase subunit beta: benB; benzoate/toluate 1,2-dioxygenase reductase component: JJJ10_14640.
Step 8: 1,6-Dihydroxy-5-methylcyclohexa-2,4-dienecarboxylate => 2,3-Dihydroxytoluene. 1,6-Dihydroxy-5-methylcyclohexa-2,4-dienecarboxylate + NAD+ <=> 2,3-Dihydroxytoluene + CO2 + NADH + H+ (R05309, EC 1.3.1.-). Catalysed by dihydroxycyclohexadiene carboxylate dehydrogenase: JJJ10_14635.

[Reaction sequence 2 (genes listed for only part of it)]
Step 1: p-Xylene => 4-Methylbenzyl alcohol. Reaction R05288. No gene is listed for this step.
Step 2: 4-Methylbenzyl alcohol => p-Tolualdehyde. 4-Methylbenzyl alcohol + NAD+ <=> p-Tolualdehyde + NADH + H+ (R05282, EC 1.1.1.90). Catalysed by aryl-alcohol dehydrogenase: JJJ10_25820.
Step 3: p-Tolualdehyde => Toluate. p-Tolualdehyde + NADP+ + H2O <=> Toluate + NADPH + H+ (R05289, EC 1.2.1.28). Catalysed by benzaldehyde dehydrogenase (NAD): JJJ10_14895.
Step 4: New starting compound: o-Xylene => 2-Methylbenzyl alcohol. Reaction R05442. No gene is listed for this step.
Step 5: 2-Methylbenzyl alcohol => 2-Methylbenzaldehyde. 2-Methylbenzyl alcohol + NAD+ <=> 2-Methylbenzaldehyde + NADH + H+ (R05348, EC 1.1.1.90). Catalysed by aryl-alcohol dehydrogenase: JJJ10_25820.
Step 6: 2-Methylbenzaldehyde => o-Toluate. 2-Methylbenzaldehyde + NADP+ + H2O <=> o-Toluate + NADPH + H+ (R05663, EC 1.2.1.28). Catalysed by benzaldehyde dehydrogenase (NAD): JJJ10_14895.
Step 7: New starting compound: m-Xylene => 3-Methylbenzyl alcohol. Reaction R05443. No gene is listed for this step.
Step 8: 3-Methylbenzyl alcohol => 3-Methylbenzaldehyde. 3-Methylbenzyl alcohol + NAD+ <=> 3-Methylbenzaldehyde + NADH + H+ (R05347, EC 1.1.1.90). Catalysed by aryl-alcohol dehydrogenase: JJJ10_25820.
Step 9: 3-Methylbenzaldehyde => m-Methylbenzoate. 3-Methylbenzaldehyde + NADP+ + H2O <=> m-Methylbenzoate + NADPH + H+ (R05664, EC 1.2.1.28). Catalysed by benzaldehyde dehydrogenase (NAD): JJJ10_14895.

[Further reactions]
* 2-Hydroxy-2,4-pentadienoate => 4-Hydroxy-2-oxopentanoate. 2-Hydroxy-2,4-pentadienoate + H2O <=> 4-Hydroxy-2-oxopentanoate (R02601, EC 4.2.1.80). Catalysed by 2-keto-4-pentenoate hydratase: mhpD (JJJ10_12070).
* Acetaldehyde <=> Acetyl-CoA. Acetaldehyde + CoA + NAD+ <=> Acetyl-CoA + NADH + H+ (R00228, EC 1.2.1.10). Catalysed by acetaldehyde dehydrogenase: JJJ10_12075.
* 2-Hydroxy-5-methyl-cis,cis-muconate <=> 2-Oxo-5-methyl-cis-muconate (R05389, EC 5.3.2.6). Catalysed by 4-oxalocrotonate tautomerase: JJJ10_13930, pptA (JJJ10_14770).
* Toluate => cis-1,2-Dihydroxy-4-methylcyclohexa-3,5-diene-1-carboxylate. Toluate + Oxygen + NADPH + H+ <=> cis-1,2-Dihydroxy-4-methylcyclohexa-3,5-diene-1-carboxylate + NADP+ (R05291, EC 1.14.12.-). Catalysed by benzoate/toluate 1,2-dioxygenase subunit alpha: JJJ10_14650; benzoate/toluate 1,2-dioxygenase subunit beta: benB; benzoate/toluate 1,2-dioxygenase reductase component: JJJ10_14640.
* cis-1,2-Dihydroxy-4-methylcyclohexa-3,5-diene-1-carboxylate => 4-Methylcatechol. cis-1,2-Dihydroxy-4-methylcyclohexa-3,5-diene-1-carboxylate + NADP+ <=> 4-Methylcatechol + CO2 + NADPH + H+ (R05293, EC 1.3.1.67). Catalysed by dihydroxycyclohexadiene carboxylate dehydrogenase: JJJ10_14635.

The pathway described above: Xylene degradation - Klebsiella grimontii
KEGG pathway kgr00622
Class: Metabolism > Xenobiotics biodegradation and metabolism

[Modules complete in this genome]
* Benzoate degradation, benzoate => catechol / methylbenzoate => methylcatechol (M00551)
